5-phospho-alpha-D-ribose 1-diphosphate biosynthesis in Paenibacillus oryzisoli

Class: Metabolic intermediate biosynthesis. Proteins placed by automatic annotation (unreviewed entries).

Sub-pathway: 5-phospho-alpha-D-ribose 1-diphosphate from D-ribose 5-phosphate (route I)
Step 1 of 1: ribose-phosphate diphosphokinase (EC 2.7.6.1). Genes: prs (A8708_25990, A0A198AER3)
  D-ribose 5-phosphate + ATP = 5-phospho-alpha-D-ribose 1-diphosphate + AMP + H(+) [RHEA:15609]

Not placed at a step:
Member: phosphopentomutase (EC 5.4.2.7). Genes: deoB (A8708_10145, A0A198APV7)
  alpha-D-ribose 1-phosphate = D-ribose 5-phosphate [RHEA:18793]
  2-deoxy-alpha-D-ribose 1-phosphate = 2-deoxy-D-ribose 5-phosphate [RHEA:27658]
